Organism: Chenopodium quinoa
Source: MapMan bin assignment (MapMan store resource 546)

Substrate-to-CDC48 bridging factor (4):
aur62006515-ra aur62012758-ra aur62021900-ra aur62025014-ra

MapMan bin: Protein homeostasis > ubiquitin-proteasome system > membrane-associated protein degradation > inner nuclear membrane-associated protein degradation (INMAD)
Identifier: 19.2.4.5
Parent bin: Protein homeostasis > ubiquitin-proteasome system > membrane-associated protein degradation
Child terms with annotated genes: Protein homeostasis > ubiquitin-proteasome system > membrane-associated protein degradation > inner nuclear membrane-associated protein degradation (INMAD) > substrate-to-CDC48 bridging factor (PUX3/4/5) (4)
